Organism: Arabidopsis thaliana
Source: MapMan bin assignment (PLAZA 5.0)

Genes assigned to this bin (2):
- FPS1 (farnesyl diphosphate synthase 1)
- FPS2 (farnesyl diphosphate synthase 2)

MapMan bin: Secondary metabolism > terpenoids > isoprenyl diphosphate biosynthesis > farnesyl diphosphate synthase
Identifier: 9.1.3.2
Parent bin: Secondary metabolism > terpenoids > isoprenyl diphosphate biosynthesis
